Fatty acid beta-oxidation in Halomonas cerina

Class: Lipid metabolism. Proteins placed by automatic annotation (unreviewed entries).

Member: long-chain-acyl-CoA dehydrogenase (EC 1.3.8.8); medium-chain acyl-CoA dehydrogenase (EC 1.3.8.7). Genes: FHR94_000991 (A0A839VAN4)
  a long-chain 2,3-saturated fatty acyl-CoA + oxidized [electron-transfer flavoprotein] + H(+) = a long-chain (2E)-enoyl-CoA + reduced [electron-transfer flavoprotein] [RHEA:17721]
  a medium-chain 2,3-saturated fatty acyl-CoA + oxidized [electron-transfer flavoprotein] + H(+) = a medium-chain (2E)-enoyl-CoA + reduced [electron-transfer flavoprotein] [RHEA:14477]
Member: acetyl-CoA C-acyltransferase (EC 2.3.1.16). Genes: fadA (FHR94_001109, A0A839V7S3)
  an acyl-CoA + acetyl-CoA = a 3-oxoacyl-CoA + CoA [RHEA:21564]
Member: 3-hydroxyacyl-CoA dehydrogenase (EC 1.1.1.35). Genes: FHR94_001110 (A0A839VBL4)
  a (3S)-3-hydroxyacyl-CoA + NAD(+) = a 3-oxoacyl-CoA + NADH + H(+) [RHEA:22432]
Other members. Genes: FHR94_003191 (A0A839VD12)
